Organism: Candidatus Nitrosocosmicus oleophilus MY3, genome GCF_000802205.1 (Nitrososphaerota); 15 of 21 orthologous groups of one pathway present.

- RpsB, Ribosomal protein S2 (COG0052): NMY3_RS09325 (WP_231099978.1, 285 aa)
- RpsC, Ribosomal protein S3 (COG0092): NMY3_RS10105 (WP_231099998.1, 242 aa)
- RpsD, Ribosomal protein S4 or related protein (COG0522): NMY3_RS14430 (WP_196816514.1, 169 aa)
- RpsE, Ribosomal protein S5 (COG0098): NMY3_RS08545 (WP_196815474.1, 203 aa)
- RpsG, Ribosomal protein S7 (COG0049): NMY3_RS08470 (WP_196815461.1, 202 aa)
- RpsH, Ribosomal protein S8 (COG0096): NMY3_RS10150 (WP_144732809.1, 130 aa)
- RpsI, Ribosomal protein S9 (COG0103): NMY3_RS03240 (WP_196817512.1, 147 aa)
- RpsJ, Ribosomal protein S10 (COG0051): NMY3_RS12960 (WP_148686504.1, 103 aa)
- RpsK, Ribosomal protein S11 (COG0100): NMY3_RS02085 (WP_134483782.1, 134 aa)
- RpsL, Ribosomal protein S12 (COG0048): NMY3_RS08465 (WP_144733459.1, 145 aa)
- RpsM, Ribosomal protein S13 (COG0099): NMY3_RS14435 (WP_196816515.1, 168 aa)
- RpsN, Ribosomal protein S14 (COG0199): NMY3_RS10145 (WP_148686894.1, 60 aa)
- RpsO, Ribosomal protein S15P/S13E (COG0184): NMY3_RS15715 (WP_196816750.1, 148 aa)
- RpsQ, Ribosomal protein S17 (COG0186): NMY3_RS10120 (WP_196815748.1, 107 aa)
- RpsS, Ribosomal protein S19 (COG0185): NMY3_RS10095 (WP_144732838.1, 135 aa)
Not found in this genome: RpsA (COG0539), RpsF (COG0360), RpsP (COG0228), RpsR (COG0238), RpsT (COG0268), RpsU (COG0828)

Pathway or system: Ribosome 30S subunit.
